Exopolysaccharide biosynthesis - Pseudomonas azotoformans
KEGG pathway pazo00543
Organism: Pseudomonas azotoformans (Prokaryotes > Bacteria > other Gammaproteobacteria > Pseudomonas)
Genes are placed on KEGG's reference pathway by orthology. The organism may not use every step.
Class: Metabolism > Glycan biosynthesis and metabolism

[Genes]
AYR47_19490: colanic acid biosynthesis glycosyltransferase WcaI [K03208]
AYR47_19470: acetyltransferase [K03818; EC 2.3.1.-]
AYR47_12225: glycosyl transferase [K19290; EC 2.4.1.33]
AYR47_12220: hemolysin
AYR47_08670: cellulose acetylase [K19294]
AYR47_12190: poly(beta-D-mannuronate) O-acetylase [K19294]
AYR47_08675: cell division protein FtsQ [K19295]
AYR47_12185: alginate O-acetyltransferase [K19295]
AYR47_08665: cell division protein FtsQ [K19296]
AYR47_12180: alginate O-acetyltransferase [K19296]
AYR47_12200: alginate O-acetyltransferase [K19293]
AYR47_17090: undecaprenyl-phosphate glucose phosphotransferase [K20997]
AYR47_17080: glycosyl transferase [K25205]
AYR47_17065: glycosyl transferase family 1 [K20999]
AYR47_17055: glycosyl transferase [K21001]
AYR47_17050: glycosyl transferase family 1 [K21002]
AYR47_07830: poly-beta-1,6 N-acetyl-D-glucosamine synthase [K11936; EC 2.4.1.-]
AYR47_07835: poly-beta-1,6-N-acetyl-D-glucosamine biosynthesis protein PgaD [K11937]
AYR47_08290: serine acetyltransferase [K00640; EC 2.3.1.30]
AYR47_29915: serine acetyltransferase [K00640; EC 2.3.1.30]
